L-arginine degradation via ADI pathway in Streptomyces regalis

Class: Amino-acid degradation. Proteins placed by automatic annotation (unreviewed entries).

Sub-pathway: carbamoyl phosphate from L-arginine
Step 1 of 2: arginine deiminase (EC 3.5.3.6). Genes: arcA (ADL12_38615, A0A101JBP2)
  L-arginine + H2O = L-citrulline + NH4(+) [RHEA:19597]
